One subsystem of EMBL GEMs Nitritalea halalkaliphila LW7, a genome-scale metabolic model of Nitritalea halalkaliphila LW7: 3 reactions and 5 genes.
The model file names no subsystems; reactions are grouped by the subsystem or pathway that their identifiers have in BiGG, VMH, KEGG or MetaCyc, so a group may be only a fragment of its pathway.

1. Pyruvate carboxylase, EC 6.4.1.1
   ATP + Bicarbonate + Pyruvate => ADP + H+ + Oxaloacetate + Phosphate  (cytosol)
   Genes: WP_009053160.1 or WP_009055070.1 or WP_009055401.1

2. Pyruvate dehydrogenase (dihydrolipoamide dehydrogenase) reversible, EC 1.8.1.4
   NAD+ + Dihydrolipoamide => H+ + NADH + Lipoamide  (cytosol)
   Genes: WP_083836497.1

3. Oxoglutarate dehydrogenase (lipoamide), EC 1.2.4.2
   2-Oxoglutarate + H+ + Lipoamide <=> CO2 + S Succinyldihydrolipoamide  (cytosol)
   Genes: WP_009057369.1

Subsystem: TCA cycle